Organism: Fructilactobacillus lindneri DSM 20690 = JCM 11027. Proteins placed by automatic annotation (unreviewed entries).

Sub-pathway: L-seryl-tRNA(Sec) from L-serine and tRNA(Sec)
Step 1 of 1: serine--tRNA ligase (EC 6.1.1.11). Genes: serS (IV52_GL000912, A0A0R2JUC8)
  tRNA(Sec) + L-serine + ATP = L-seryl-tRNA(Sec) + AMP + diphosphate + H(+) [RHEA:42580]
  tRNA(Ser) + L-serine + ATP = L-seryl-tRNA(Ser) + AMP + diphosphate + H(+) [RHEA:12292]

Pathway: selenocysteinyl-tRNA(Sec) biosynthesis (aminoacyl-trna biosynthesis) in Fructilactobacillus lindneri DSM 20690 = JCM 11027.
